Thiamine diphosphate biosynthesis in Mesorhizobium plurifarium

Class: Cofactor biosynthesis. Proteins placed by automatic annotation (unreviewed entries).

Sub-pathway: thiamine phosphate from 4-amino-2-methyl-5-diphosphomethylpyrimidine and 4-methyl-5-(2-phosphoethyl)-thiazole
Step 1 of 1: thiamine phosphate synthase (EC 2.5.1.3). Genes: thiE (MPL3356_270047, A0A090DVA1)
  2-[(2R,5Z)-2-carboxy-4-methylthiazol-5(2H)-ylidene]ethyl phosphate + 4-amino-2-methyl-5-(diphosphooxymethyl)pyrimidine + 2 H(+) = thiamine phosphate + CO2 + diphosphate [RHEA:47844]
  4-methyl-5-(2-phosphooxyethyl)-thiazole + 4-amino-2-methyl-5-(diphosphooxymethyl)pyrimidine + H(+) = thiamine phosphate + diphosphate [RHEA:22328]
  2-(2-carboxy-4-methylthiazol-5-yl)ethyl phosphate + 4-amino-2-methyl-5-(diphosphooxymethyl)pyrimidine + 2 H(+) = thiamine phosphate + CO2 + diphosphate [RHEA:47848]

Not placed at a step:
Member: D-amino-acid oxidase (EC 1.4.3.3). Genes: thiO (MPL3356_270050, A0A090FH61)
  a D-alpha-amino acid + O2 + H2O = a 2-oxocarboxylate + H2O2 + NH4(+) [RHEA:21816]
Member: phosphomethylpyrimidine synthase (EC 4.1.99.17). Genes: thiC (MPL3356_270051, A0A090DPB0)
  5-amino-1-(5-phospho-beta-D-ribosyl)imidazole + S-adenosyl-L-methionine = 4-amino-2-methyl-5-(phosphooxymethyl)pyrimidine + CO + 5'-deoxyadenosine + formate + L-methionine + 3 H(+) [RHEA:24840]
Member: thiazole synthase (EC 2.8.1.10). Genes: thiG (MPL3356_270048, A0A090DUF8)
  [ThiS sulfur-carrier protein]-C-terminal-Gly-aminoethanethioate + 2-iminoacetate + 1-deoxy-D-xylulose 5-phosphate = [ThiS sulfur-carrier protein]-C-terminal Gly-Gly + 2-[(2R,5Z)-2-carboxy-4-methylthiazol-5(2H)-ylidene]ethyl phosphate + 2 H2O + H(+) [RHEA:26297]
Other members. Genes: MPL3356_270046 (A0A090DUF4)
